Vibrio parahaemolyticus DHO76

Carbohydrate-active enzymes of this genome, by CAZy family (locus or protein name [GenBank protein]).
Taxonomy ID: 670
Lineage: cellular organisms; Bacteria; Pseudomonadati; Pseudomonadota; Gammaproteobacteria; Vibrionales; Vibrionaceae; Vibrio; Vibrio harveyi group
Glycoside Hydrolases (GH) in 45 proteins; GlycosylTransferases (GT) in 33 proteins; Polysaccharide Lyases (PL) in 2 proteins; Carbohydrate Esterases (CE) in 3 proteins; Auxiliary Activitys (AA) in 2 proteins; Carbohydrate-Binding Modules (CBM) in 19 proteins

GH1
  H9K57_16510 (AscB) [UPR41328.1]
GH2
  H9K57_17310 [UPR41484.1]
  H9K57_12460 (EbgA) [UPR38311.1]
GH3
  H9K57_02520 (NagZ) [UPR39350.1]
GH4
  H9K57_24020 [UPR41114.1]
  H9K57_13690 [UPR38524.1]
GH9
  H9K57_12865 [UPR38387.1]
GH13
  H9K57_20655 (AmyS) [UPR40482.1]
  H9K57_03355 (TreC) [UPR40283.1]
  H9K57_23765 [UPR41065.1]
  H9K57_00040 [UPR38878.1]
  H9K57_23650 [UPR41044.1]
  H9K57_17750 [UPR41571.1]
  H9K57_23535 [UPR41023.1]
GH18
  H9K57_21520 [UPR40644.1]
GH18+CBM5
  H9K57_15865 [UPR41210.1]
GH19
  H9K57_08515 (fragment) [UPR37644.1]
  H9K57_06545 [UPR40090.1]
  H9K57_08520 (fragment) [UPR37645.1]
GH19+CBM5
  H9K57_02880 [UPR39418.1]
GH20
  H9K57_12875 [UPR38389.1]
  H9K57_03675 [UPR39544.1]
GH23
  H9K57_02550 (SltY) [UPR39356.1]
  H9K57_02575 [UPR39361.1]
  H9K57_13580 (MltC) [UPR38518.1]
  H9K57_03130 (MltF) [UPR39459.1]
GH23+CBM50+CBM50+CBM50
  H9K57_11940 [UPR38211.1]
GH36
  H9K57_05515 [UPR39893.1]
GH63
  H9K57_16095 (YgjK) [UPR41255.1]
GH73
  H9K57_03805 (FlgJ) [UPR39569.1]
GH77
  H9K57_23665 (MalQ) [UPR41046.1]
GH94
  H9K57_12880 [UPR38390.1]
GH102
  H9K57_12300 (MltA) [UPR38281.1]
GH103
  H9K57_04205 [UPR39648.1]
GHnc
  H9K57_13115 [UPR38435.1]
  H9K57_07535 [UPR37502.1]
  H9K57_04335 [UPR39671.1]
  H9K57_10620 (MltG) [UPR37960.1]
  H9K57_03400 [UPR39512.1]
GT1
  H9K57_01655 [UPR39182.1]
GT2
  H9K57_00905 [UPR39037.1]
  H9K57_07190 [UPR40212.1]
  H9K57_17480 [UPR41518.1]
  H9K57_10480 [UPR37932.1]
  H9K57_04280 [UPR39660.1]
  H9K57_00900 [UPR39036.1]
GT4
  H9K57_07230 [UPR40220.1]
  H9K57_01115 [UPR39077.1]
  H9K57_22650 [UPR42035.1]
  H9K57_07195 [UPR40213.1]
  H9K57_07225 [UPR40219.1]
  H9K57_01090 [UPR39073.1]
  H9K57_22665 [UPR40854.1]
  H9K57_07220 [UPR40218.1]
GT5
  H9K57_04935 (GlgA) [UPR39783.1]
GT9
  H9K57_00910 [UPR39038.1]
  H9K57_01025 (WaaF) [UPR39060.1]
GT19
  H9K57_11985 (LpxB) [UPR38220.1]
GT25
  H9K57_00885 [UPR39033.1]
GT28
  H9K57_02125 (MurG) [UPR39273.1]
GT30
  H9K57_01020 (WaaA) [UPR39059.1]
GT35
  H9K57_23670 [UPR41047.1]
GT44
  H9K57_22135 [UPR40759.1]
GT51
  H9K57_12930 (MrcB) [UPR38400.1]
  H9K57_23655 (MtgA) [UPR41045.1]
  H9K57_14285 [UPR38634.1]
GT100
  H9K57_01015 [UPR39058.1]
GT119
  H9K57_02120 (FtsW) [UPR39272.1]
  H9K57_03405 (RodA) [UPR39513.1]
  H9K57_15690 (RodA) [UPR41175.1]
GT121
  H9K57_07210 [UPR40216.1]
GTnc
  H9K57_07205 [UPR40215.1]
PL9
  H9K57_16015 [UPR41239.1]
PL22
  H9K57_16025 [UPR41241.1]
CE4+CBM12+CBM12
  H9K57_13710 (CoD) [UPR38528.1]
CE9
  H9K57_03990 (NagA) [UPR39605.1]
CE11
  H9K57_02150 (LpxC) [UPR39278.1]
AA10+CBM5
  H9K57_16045 [UPR41245.1]
AA10+CBM73
  H9K57_23560 (GbpA) [UPR41028.1]
CBM5+CBM73
  H9K57_07915 [UPR37564.1]
CBM5+CBM73+GH18
  H9K57_12150 [UPR38252.1]
CBM5+GH18+CBM5
  H9K57_19620 [UPR41930.1]
CBM34+GH13
  H9K57_10755 (MalZ) [UPR37986.1]
CBM41+CBM48+GH13
  H9K57_23755 (PulA) [UPR41063.1]
CBM48+GH13
  H9K57_23660 (GlgB) [UPR42041.1]
  H9K57_23785 (GlgX) [UPR41069.1]
CBM50
  H9K57_13230 [UPR38451.1]
CBM50+CBM50+CBM50
  H9K57_14595 [UPR38695.1]
CBM69
  H9K57_23770 [UPR41066.1]